Organism: Clostridium manihotivorum. Proteins placed by automatic annotation (unreviewed entries).

Sub-pathway: acetyl-CoA from acetate
Step 1 of 2: acetate kinase (EC 2.7.2.1). Genes: ackA (C1I91_17230, A0A410DVX6)
  acetate + ATP = acetyl phosphate + ADP [RHEA:11352]

Pathway: acetyl-CoA biosynthesis (metabolic intermediate biosynthesis) in Clostridium manihotivorum.
